Cellular respiration > tricarboxylic acid cycle > succinate dehydrogenase complex > components > component SDH6
Marchantia polymorpha, MapMan bin assignment (PLAZA 5.0)

Identifier: 2.3.6.1.6
Parent bin: Cellular respiration > tricarboxylic acid cycle > succinate dehydrogenase complex > components

Genes assigned to this bin (1):
- Mapoly0024s0049
